Organism: Zea mays Ms71
Source: MaizeGDB_E2P2_Ms71 E2P2 pathway table (computationally predicted pathway/genome database)

Reactions in order:
1. H+ + NADPH + pyridoxal <=> NADP+ + pyridoxine (EC 1.1.1.65)
   enzyme: pyridoxine 4-dehydrogenase, encoded by Zm00035ab080060, Zm00035ab098730, Zm00035ab120990, Zm00035ab227330
2. ATP + pyridoxine => H+ + ADP + pyridoxine 5'-phosphate (EC 2.7.1.35)
   enzyme: pyridoxal kinase, encoded by Zm00035ab139980
3. dioxygen + pyridoxine 5'-phosphate => hydrogen peroxide + pyridoxal 5'-phosphate (EC 1.4.3.5)
   enzyme: pyridoxal 5'-phosphate synthase, encoded by Zm00035ab001140, Zm00035ab028750, Zm00035ab253710
4. ATP + pyridoxamine => H+ + ADP + pyridoxamine 5'-phosphate (EC 2.7.1.35)
   no enzyme is linked to this step in the database
5. dioxygen + H2O + pyridoxamine 5'-phosphate => ammonium + hydrogen peroxide + pyridoxal 5'-phosphate (EC 1.4.3.5)
   no enzyme is linked to this step in the database
6. pyridoxal + ATP => pyridoxal 5'-phosphate + H+ + ADP (EC 2.7.1.35)
   no enzyme is linked to this step in the database

Genes (8): Zm00035ab080060, Zm00035ab098730, Zm00035ab120990, Zm00035ab227330, Zm00035ab139980, Zm00035ab001140, Zm00035ab028750, Zm00035ab253710

The pathway described above is: pyridoxal 5'-phosphate salvage I

Identifier: PLPSAL-PWY
Synonyms: vitamin B6 salvage I
Pathway class: Vitamin B6 Biosynthesis
Evidence in the reference record: experimental

Summary (from the reference record of this pathway):
General background: Vitamin B6 (VB6) exists in various forms such as the vitamers pyridoxal, pyridoxine and pyridoxamine from which the corresponding phosphorylated derivatives are formed. The active form of vitamin B6, i.e. pyridoxal 5'-phosphate (PLP) is metabolized via two pathways, the de novo biosynthetic pathway and the salvage pathway (this pathway) [PMID 16157873] [PMID 17512961]. VB6 is of essential importance for the survival of any organism as it acts as coenzyme for many enzymes (e.g. transaminases, decarboxylases, dehydratases, racemases) involved in the metabolism of amino acids [PMID 2192609]. In addition, VB6 has been shown to possess a perceived anti-oxidative property which biological significance however remains to be determined [PMID 10687384]. Animals do not have the metabolic ability to biosynthesize VB6 and have to intake the vitamin in their diet. It has been a subject of research to evaluate the evolution of the biosynthesis of vitamin B6 and derivatives in eubacteria, archaebacteria, and eukaryotes indicating the dynamic nature of this pathway, retention of enzymes/reactions involved in the interconversion of a range of vitamers [PMID 10024608] and the resulting differentiation of heterotrophy among the various species [PMID 15483325]. About the pathway: The pyridoxal 5'-phosphate salvage pathway comprises two main reactions catalyzed by pyridoxal kinase (PK) and pyridoxine 5'-phosphate oxidase (PPOX). The former enzyme catalyzes the transfer of a phosphate group from ATP to the 5-hydroxyl group of the B6 vitamers pyridoxal, pyridoxine and pyridoxamine, hence creating either the final pyridoxal 5'-phosphate (PLP) or the phosphorylated intermediates of pyridoxine and pyridoxamine. The enzyme has been isolated from and partially characterized in Arabidopsis thaliana being shown a close similarity to the structure of the mammalian counterpart enzyme [PMID 12244454]. In addition, pyridoxal kinase from Arabidopsis also was shown to contribute to the regulation of Na(+) and K(+) homeostasis [PMID 11910005] and root hair development in Arabidopsis [PMID 12068103]. The 5'-phosphorylated intermediates of pyridoxine and pyridoxamine are substrates for the bifunctional pyridoxine (pyridoxamine) 5'-phosphate oxidase (PPOX) catalyzing their oxidative conversion to pyridoxal 5'-phosphate (PLP). Two isoforms of this enzyme had been partially purified and characterized from wheat expressing different preferences for either pyridoxine 5'- phosphate alone or for both pyridoxine and pyridoxamine 5'-phosphate [PMID 7138019]. The gene encoding PPOX has also been cloned from Arabidopsis, recombinant expressed and partially characterized. In contrary to pyridoxal kinase (PK) predicted to be a cytosolic protein [PMID 12068103] the gene encoding pyridoxine (pyridoxamine) 5'-phosphate oxidase carries a N-terminal plastidial targeting signal [PMID 17224143].
